# Noc2l
Organism: Rattus norvegicus (translated from human by orthology)
Evidence: text mining, prediction, high-throughput screens or automatic expansion of pathway diagrams; not curated as such by hand
Identifier: Q3T1I0

Text-mined or predicted regulation:
Phosphorylation at Ser569 by Ilk [PhosphoNetworks]
Phosphorylation at Ser570 by A6HQ28 [PhosphoNetworks]